# Selenocompound metabolism - Gordonia polyisoprenivorans
KEGG pathway gpo00450
Organism: Gordonia polyisoprenivorans (Prokaryotes > Bacteria > Actinomycetota > Gordonia)
Genes are placed on KEGG's reference pathway by orthology. The organism may not use every step.
Class: Metabolism > Metabolism of other amino acids

[Reactions]
* L-Selenocysteine => L-Alanine + Hydrogen selenide. L-Selenocysteine + Reduced acceptor <=> Hydrogen selenide + L-Alanine + Acceptor (R03599, EC 4.4.1.16). Catalysed by cysteine desulfurase / selenocysteine lyase: sufS (GPOL_c23020).
* Hydrogen selenide => Selenophosphoric acid. ATP + Hydrogen selenide + H2O <=> AMP + Selenophosphoric acid + Orthophosphate (R03595, EC 2.7.9.3). Catalysed by selenide, water dikinase: selD (GPOL_c09880).
* L-Seryl-tRNA(Sec) + Selenophosphoric acid => L-Selenocysteinyl-tRNA(Sec). L-Seryl-tRNA(Sec) + Selenophosphoric acid <=> L-Selenocysteinyl-tRNA(Sec) + Orthophosphate (R08219, EC 2.9.1.1). Catalysed by L-seryl-tRNA(Ser) seleniumtransferase: selA (GPOL_c42370).
* Selenate => Adenylyl selenate. ATP + Selenate <=> Diphosphate + Adenylyl selenate (R04929, EC 2.7.7.4). Catalysed by bifunctional enzyme CysN/CysC: cysNC1 (GPOL_c14190), cysNC3 (GPOL_c40910); sulfate adenylyltransferase subunit 1: cysNC2 (GPOL_c29450); sulfate adenylyltransferase subunit 2: cysD1 (GPOL_c14180), cysD2 (GPOL_c29440), cysD3 (GPOL_c40920).
* L-Selenocysteine => L-Selenocystathionine. O-Phosphorylhomoserine + L-Selenocysteine <=> L-Selenocystathionine + Orthophosphate (R04944, EC 2.5.1.48). Catalysed by cystathionine gamma-synthase: metB (GPOL_c15000).
* L-Selenocystathionine => Selenohomocysteine. L-Selenocystathionine + H2O <=> Selenohomocysteine + Ammonia + Pyruvate (R04941, EC 4.4.1.13). Catalysed by cysteine-S-conjugate beta-lyase: GPOL_c49650.
* Selenohomocysteine => L-Selenomethionine. Selenohomocysteine + 5-Methyltetrahydropteroyltri-L-glutamate <=> L-Selenomethionine + Tetrahydropteroyltri-L-glutamate (R09365, EC 2.1.1.13, 2.1.1.14). Catalysed by 5-methyltetrahydrofolate--homocysteine methyltransferase: metH (GPOL_c23820); 5-methyltetrahydropteroyltriglutamate--homocysteine methyltransferase: GPOL_c17160, metE (GPOL_c17170).
* L-Selenomethionine => Selenomethionyl-tRNA(Met). ATP + L-Selenomethionine + tRNA(Met) <=> AMP + Diphosphate + Selenomethionyl-tRNA(Met) (R04773, EC 6.1.1.10). Catalysed by methionyl-tRNA synthetase: metG (GPOL_c13340).
* L-Selenocysteine => L-Selenocystathionine. O-Succinyl-L-homoserine + L-Selenocysteine <=> L-Selenocystathionine + Succinate (R04946, EC 2.5.1.48). Catalysed by cystathionine gamma-synthase: metB.
* Selenate => Selenite. Selenite + H2O + Ferricytochrome c <=> Selenate + Ferrocytochrome c (R07229, EC 1.97.1.9). Catalysed by putative selenate reductase molybdopterin-binding subunit: GPOL_c16970.
* Selenite => Hydrogen selenide. Hydrogen selenide + 3 NADP+ + 3 H2O <=> Selenite + 3 NADPH + 5 H+ (R03596, EC 1.8.1.9). Catalysed by thioredoxin reductase (NADPH): GPOL_c47880, GPOL_c50190.
* Methylselenic acid => Methaneselenol. 2 NADPH + 2 H+ + Methylselenic acid <=> 2 NADP+ + 2 H2O + Methaneselenol (R09372, EC 1.8.1.9). Catalysed by thioredoxin reductase (NADPH): GPOL_c47880, GPOL_c50190.
